(R)-pantothenate biosynthesis in Streptomyces argyrophylli

Class: Cofactor biosynthesis. Proteins placed by automatic annotation (unreviewed entries).

Sub-pathway: (R)-pantoate from 3-methyl-2-oxobutanoate
Step 1 of 2: 3-methyl-2-oxobutanoate hydroxymethyltransferase (EC 2.1.2.11). Genes: panB (HKX69_24630, A0A6M4PNP8)
  (6R)-5,10-methylene-5,6,7,8-tetrahydrofolate + 3-methyl-2-oxobutanoate + H2O = 2-dehydropantoate + (6S)-5,6,7,8-tetrahydrofolate [RHEA:11824]
Step 2 of 2: 2-dehydropantoate 2-reductase (EC 1.1.1.169). Genes: HKX69_24180 (A0A6M4PQ83)
  (R)-pantoate + NADP(+) = 2-dehydropantoate + NADPH + H(+) [RHEA:16233]

Sub-pathway: beta-alanine from L-aspartate
Step 1 of 1: aspartate 1-decarboxylase (EC 4.1.1.11). Genes: panD (HKX69_03745, A0A6M4PE71)
  L-aspartate + H(+) = beta-alanine + CO2 [RHEA:19497]

Sub-pathway: (R)-pantothenate from (R)-pantoate and beta-alanine
Step 1 of 1: pantoate--beta-alanine ligase (AMP-forming) (EC 6.3.2.1). Genes: panC (HKX69_15270, A0A6M4PJM5)
  (R)-pantoate + beta-alanine + ATP = (R)-pantothenate + AMP + diphosphate + H(+) [RHEA:10912]
